A KEGG organism pathway
Organism: Drosophila miranda (Eukaryotes > Animals > Insects > Diptera)
The steps and any description are KEGG's general ones. This genome's genes are matched to them by orthology.

[Genes]
Irbp (108155407): ATP-dependent DNA helicase 2 subunit 1 [K10884]
Ku80 (108163415): uncharacterized protein LOC108163415 [K10885]
DNAlig4 (108153036): DNA ligase 4 [K10777; EC 6.5.1.1]
108152949: uncharacterized protein LOC108152949 [K10886]
rad50 (108159856): DNA repair protein RAD50 [K10866; EC 3.6.-.-]
mre11 (108161867): double-strand break repair protein MRE11 [K10865]
108158782: flap endonuclease 1 [K04799; EC 3.1.-.-]
117194025: flap endonuclease 1-like [K04799; EC 3.1.-.-]

The pathway described above: Non-homologous end-joining - Drosophila miranda
KEGG pathway dmn03450
Class: Genetic Information Processing > Replication and repair
